One subsystem of EMBL GEMs Bartonella rochalimae ATCC BAA 1498, a genome-scale metabolic model of Bartonella rochalimae ATCC BAA 1498: 5 reactions and 2 genes.
The model file names no subsystems; reactions are grouped by the subsystem or pathway that their identifiers have in BiGG, VMH, KEGG or MetaCyc, so a group may be only a fragment of its pathway.

reaction | equation | compartment | EC | gene rule | PMID
Homoserine O-succinyltransferase | L-Homoserine + Succinyl-CoA → Coenzyme A + O-Succinyl-L-homoserine | cytosol | 2.3.1.46 | - | -
O succinylhomoserine lyase  H2S | Hydrogen sulfide + O-Succinyl-L-homoserine → L-Homocysteine + Succinate | cytosol | 2.5.1.-, 2.5.1.48 | - | -
Adenosylhomocysteinase | S-Adenosyl-L-homocysteine + H2O ⇌ Adenosine + L-Homocysteine | cytosol | 3.3.1.1 | WP_035006382.1 | -
Methionine adenosyltransferase | ATP + H2O + L-Methionine → S-Adenosyl-L-methionine + Phosphate + Diphosphate | cytosol | 2.5.1.6 | WP_035005600.1 | -
Cytosine 5 methyltransferase | S-Adenosyl-L-methionine + Cytosine ⇌ S-Adenosyl-L-homocysteine + H+ + 5-Methylcytosine | cytosol | 2.1.1.37 | - | -

Subsystem: Methionine Metabolism